Molybdopterin biosynthesis in Candidatus Endoriftia persephone

Genome GCF_023733635.1 (Gammaproteobacteria); 12 of 12 orthologous groups present.

- ModA, ABC-type molybdate transport system, periplasmic component (COG0725): L0Y14_RS14435 (WP_006474518.1, 254 aa)
- ModB, ABC-type molybdate transport system, permease component (COG4149): L0Y14_RS14440 (WP_305790611.1, 232 aa)
- ModC, ABC-type molybdate transport system, ATPase component (COG4148): L0Y14_RS14445 (WP_006474520.1, 355 aa)
- MoaA, GTP 3',8-cyclase MoaA (COG2896; EC 4.1.99.22): L0Y14_RS06920 (WP_005959805.1, 326 aa)
  GTP + AH2 + S-adenosyl-L-methionine = (8S)-3',8-cyclo-7,8-dihydroguanosine 5'-triphosphate + 5'-deoxyadenosine + L-methionine + A + H(+)
- MoaC, Molybdenum cofactor biosynthesis enzyme MoaC (COG0315; EC 4.6.1.17): L0Y14_RS00455 (WP_005966422.1, 159 aa)
  (8S)-3',8-cyclo-7,8-dihydroguanosine 5'-triphosphate = cyclic pyranopterin phosphate + diphosphate
- MoaE, Molybdopterin synthase catalytic subunit MoaE (COG0314; EC 2.8.1.12): L0Y14_RS15370 (WP_006474855.1, 151 aa)
  2 [molybdopterin-synthase sulfur-carrier protein]-C-terminal-Gly-aminoethanethioate + cyclic pyranopterin phosphate + H2O = molybdopterin + 2 [molybdopterin-synthase sulfur-carrier protein]-C-terminal Gly-Gly + 2 H(+)
- MoaD, Molybdopterin synthase sulfur carrier subunit MoaD (COG1977; EC 2.8.1.12): L0Y14_RS10340 (WP_006475026.1, 213 aa), L0Y14_RS15375 (WP_251859226.1, 83 aa)
  2 [molybdopterin-synthase sulfur-carrier protein]-C-terminal-Gly-aminoethanethioate + cyclic pyranopterin phosphate + H2O = molybdopterin + 2 [molybdopterin-synthase sulfur-carrier protein]-C-terminal Gly-Gly + 2 H(+)
- MobA, Molybdopterin-guanine dinucleotide biosynthesis protein A (COG0746; EC 2.7.7.77): L0Y14_RS08365 (WP_006475543.1, 203 aa)
  Mo-molybdopterin + GTP + H(+) = Mo-molybdopterin guanine dinucleotide + diphosphate
- MobB, Molybdopterin-guanine dinucleotide biosynthesis adapter protein (COG1763): L0Y14_RS08835 (WP_006473785.1, 178 aa)
- ThiF, Molybdopterin biosynthesis adenylyltransferase (COG0476; EC 2.7.7.80): L0Y14_RS15000 (WP_006475124.1, 249 aa)
  [molybdopterin-synthase sulfur-carrier protein]-C-terminal Gly-Gly + ATP + H(+) = [molybdopterin-synthase sulfur-carrier protein]-C-terminal Gly-Gly-AMP + diphosphate
- MoeA, Molybdopterin Mo-transferase (COG0303; EC 2.10.1.1): L0Y14_RS15380 (WP_005958653.1, 416 aa)
  adenylyl-molybdopterin + molybdate = Mo-molybdopterin + AMP + H(+)
- MoaB, Molybdopterin adenylyltransferase MoaB/MogA (COG0521; EC 2.7.7.75): L0Y14_RS15385 (WP_006474853.1, 176 aa)
  molybdopterin + ATP + H(+) = adenylyl-molybdopterin + diphosphate
